One subsystem of EMBL GEMs Rhodococcus aetherivorans IcdP1, a genome-scale metabolic model of Rhodococcus aetherivorans IcdP1: 4 reactions and 1 gene.
The model file names no subsystems; reactions are grouped by the subsystem or pathway that their identifiers have in BiGG, VMH, KEGG or MetaCyc, so a group may be only a fragment of its pathway.

1. DCPDPS
   Farnesyl diphosphate + 7 Isopentenyl diphosphate → 7 Diphosphate + (E,E,E,E,E,E,E,Z,Z) Decaprenyl diphosphate  (cytosol)

2. UDPDPS2
   Isopentenyl diphosphate + (E,E,E,E,E,E,E,Z,Z) Decaprenyl diphosphate → Diphosphate + Undecaprenyl diphosphate  (cytosol)
   Genes: WP_037200968.1

3. Decaprenyl synthase, EC 2.5.1.91
   Farnesyl diphosphate + 7 Isopentenyl diphosphate → 7 Diphosphate + All trans Decaprenyl diphosphate  (cytosol)

4. Undecaprenyl-diphosphate synthase
   Isopentenyl diphosphate + All trans Decaprenyl diphosphate → Diphosphate + Undecaprenyl diphosphate  (cytosol)
   Genes: WP_037200968.1

Subsystem: Polyprenyl Metabolism